One subsystem of 2803918.3 (emmamglass/ProbioticsAndWomensHealth), a genome-scale metabolic model of Marinobacter mangrovi: 6 reactions and 1 gene.
The model file names no subsystems; reactions are grouped by the subsystem or pathway that their identifiers have in BiGG, VMH, KEGG or MetaCyc, so a group may be only a fragment of its pathway.
Gene identifiers with a prefix, such as mad:HP15_1834, appear to be sequence matches in KEGG and can belong to other species.

- 2-(2'-Methylthio)ethylmalate <=> 3-(2'-Methylthio)ethylmalate in the cytosol. 2-(2'-methylthio)ethylmalate hydroxymutase (EC 5.4.4.-), encoded by mad:HP15_1834.
- 2-(7'-Methylthio)heptylmalate <=> 3-(7'-Methylthio)heptylmalate in the cytosol. 2-(3'-methylthio)heptylmalate hydroxymutase (EC 5.4.4.-), encoded by mad:HP15_1834.
- 2-(4'-Methylthio)butylmalate <=> 3-(4'-Methylthio)butylmalate in the cytosol. 2-(3'-methylthio)butylmalate hydroxymutase (EC 5.4.4.-), encoded by mad:HP15_1834.
- 2-(5'-Methylthio)pentylmalate <=> 3-(5'-Methylthio)pentylmalate in the cytosol. 2-(3'-methylthio)pentylmalate hydroxymutase (EC 5.4.4.-), encoded by mad:HP15_1834.
- 2-(6'-Methylthio)hexylmalate <=> 3-(6'-Methylthio)hexylmalate in the cytosol. 2-(3'-methylthio)hexylmalate hydroxymutase (EC 5.4.4.-), encoded by mad:HP15_1834.
- 2-(3'-Methylthio)propylmalate <=> 3-(3'-Methylthio)propylmalate in the cytosol. 2-(3'-methylthio)propylmalate hydroxymutase (EC 5.4.4.-), encoded by mad:HP15_1834.

Subsystem: Glucosinolate biosynthesis